Myo-inositol biosynthesis in Lingula anatina

Class: Polyol metabolism. Proteins placed by automatic annotation (unreviewed entries).

Sub-pathway: myo-inositol from D-glucose 6-phosphate
Step 1 of 2: inositol-3-phosphate synthase (EC 5.5.1.4). Genes: LOC106152236 (A0A1S3H4Z5), LOC106165900 (A0A1S3IQ99)
  D-glucose 6-phosphate = 1D-myo-inositol 3-phosphate [RHEA:10716]
Step 2 of 2: inositol-phosphate phosphatase (EC 3.1.3.25). Genes: LOC106152378 (A0A1S3H7C0)
  a myo-inositol phosphate + H2O = myo-inositol + phosphate [RHEA:24056]
